One subsystem of EMBL GEMs Lactobacillus silagei JCM 19001 IWT126, a genome-scale metabolic model of Lactobacillus silagei JCM 19001 IWT126: 23 reactions and 22 genes.
The model file names no subsystems; reactions are grouped by the subsystem or pathway that their identifiers have in BiGG, VMH, KEGG or MetaCyc, so a group may be only a fragment of its pathway.

1. Phosphoribosylaminoimidazole carboxylase (mutase rxn), EC 5.4.99.18
   5-amino-1-(5-phospho-D-ribosyl)imidazole-4-carboxylate <-> 5-phosphoribosyl-5-carboxyaminoimidazole  (cytosol)
   Genes: WP_054654392.1 or WP_089136394.1

2. Aspartate carbamoyltransferase, EC 2.1.3.2
   L-Aspartate + Carbamoyl phosphate -> N-Carbamoyl-L-aspartate + H+ + Phosphate  (cytosol)
   Genes: WP_089135993.1

3. Dihydroorotase, EC 3.5.2.3
   (S)-Dihydroorotate + H2O <-> N-Carbamoyl-L-aspartate + H+  (cytosol)
   Genes: WP_054654035.1

4. CTP synthase (glutamine), EC 6.3.4.2
   ATP + L-Glutamine + H2O + UTP -> ADP + CTP + L-Glutamate + 2 H+ + Phosphate  (cytosol)
   Genes: WP_089137302.1

5. Dihydoorotic acid dehydrogenase  irreversible, EC 1.3.99.11
   (S)-Dihydroorotate + O2 -> Hydrogen peroxide + Orotate  (cytosol)
   Genes: WP_054654039.1

6. Orotate phosphoribosyltransferase, EC 2.4.2.10
   Orotidine 5'-phosphate + Diphosphate <-> Orotate + 5-Phospho-alpha-D-ribose 1-diphosphate  (cytosol)
   Genes: WP_054653716.1

7. Glutamine phosphoribosyldiphosphate amidotransferase, EC 2.4.2.14
   L-Glutamine + H2O + 5-Phospho-alpha-D-ribose 1-diphosphate -> L-Glutamate + Diphosphate + 5-Phospho-beta-D-ribosylamine  (cytosol)
   Genes: WP_054654384.1

8. Phosphoribosylglycinamide synthase, EC 6.3.4.13
   ATP + Glycine + 5-Phospho-beta-D-ribosylamine <-> ADP + N1-(5-Phospho-D-ribosyl)glycinamide + H+ + Phosphate  (cytosol)
   Genes: WP_089136739.1

9. Phosphoribosylglycinamide formyltransferase, EC 2.1.2.2
   10-Formyltetrahydrofolate + N1-(5-Phospho-D-ribosyl)glycinamide <-> N2-Formyl-N1-(5-phospho-D-ribosyl)glycinamide + H+ + 5,6,7,8-Tetrahydrofolate  (cytosol)
   Genes: WP_089136751.1

10. Phosphoribosylaminoimidazolecarboxamide formyltransferase, EC 2.1.2.3
   10-Formyltetrahydrofolate + 5-Amino-1-(5-Phospho-D-ribosyl)imidazole-4-carboxamide <-> 5-Formamido-1-(5-phospho-D-ribosyl)imidazole-4-carboxamide + 5,6,7,8-Tetrahydrofolate  (cytosol)
   Genes: WP_089136740.1

11. Orotidine-5'-phosphate decarboxylase, EC 4.1.1.23
   H+ + Orotidine 5'-phosphate -> CO2 + UMP  (cytosol)
   Genes: WP_054653714.1

12. Phosphoribosylaminoimidazole synthase, EC 6.3.3.1
   ATP + 2-(Formamido)-N1-(5-phospho-D-ribosyl)acetamidine -> ADP + 5-amino-1-(5-phospho-D-ribosyl)imidazole + 2 H+ + Phosphate  (cytosol)
   Genes: WP_089136741.1

13. Phosphoribosylaminoimidazole carboxylase, EC 6.3.4.18
   5-amino-1-(5-phospho-D-ribosyl)imidazole + ATP + Bicarbonate -> 5-phosphoribosyl-5-carboxyaminoimidazole + ADP + H+ + Phosphate  (cytosol)
   Genes: WP_054654390.1 or WP_089136394.1

14. Phosphoribosylaminoimidazolesuccinocarboxamide synthase, EC 6.3.2.6
   5-amino-1-(5-phospho-D-ribosyl)imidazole-4-carboxylate + L-Aspartate + ATP -> (S)-2-[5-Amino-1-(5-phospho-D-ribosyl)imidazole-4-carboxamido]succinate + ADP + H+ + Phosphate  (cytosol)
   Genes: WP_089136743.1

15. Adenylosuccinate lyase, EC 4.3.2.2
   (S)-2-[5-Amino-1-(5-phospho-D-ribosyl)imidazole-4-carboxamido]succinate <-> 5-Amino-1-(5-Phospho-D-ribosyl)imidazole-4-carboxamide + Fumarate  (cytosol)
   Genes: WP_089137203.1

16. Adenylsuccinate lyase, EC 4.3.2.2
   N6-(1,2-Dicarboxyethyl)-AMP <-> AMP + Fumarate  (cytosol)
   Genes: WP_089137203.1

17. Fumarate dependent DHORD, EC 1.3.98.1
   (S)-Dihydroorotate + Fumarate -> Orotate + Succinate  (cytosol)
   Genes: WP_054654039.1

18. Adenylosuccinate synthase, EC 6.3.4.4
   L-Aspartate + GTP + IMP -> N6-(1,2-Dicarboxyethyl)-AMP + GDP + 2 H+ + Phosphate  (cytosol)
   Genes: WP_054655905.1

19. Guanylate kinase  GMPdATP, EC 2.7.4.8
   DATP + GMP <-> DADP + GDP  (cytosol)
   Genes: WP_089136590.1

20. GMP reductase, EC 1.7.1.7
   GMP + 2 H+ + NADPH -> IMP + NADP+ + Ammonium  (cytosol)
   Genes: WP_089137202.1

21. IMP dehydrogenase, EC 1.1.1.205
   H2O + IMP + NAD+ -> H+ + NADH + Xanthosine 5'-phosphate  (cytosol)
   Genes: WP_089136181.1

22. GMP synthase, EC 6.3.5.2
   ATP + Ammonium + Xanthosine 5'-phosphate -> AMP + GMP + 2 H+ + Diphosphate  (cytosol)
   Genes: WP_089136072.1

23. GMP synthase, EC 6.3.5.2
   ATP + L-Glutamine + H2O + Xanthosine 5'-phosphate -> AMP + L-Glutamate + GMP + 2 H+ + Diphosphate  (cytosol)
   Genes: WP_089136035.1 or WP_089136072.1

Subsystem: Purine and Pyrimidine Biosynthesis